Organism: Streptomyces klenkii. Proteins placed by automatic annotation (unreviewed entries).

Sub-pathway: (S)-tetrahydrodipicolinate from L-aspartate
Step 1 of 4: aspartate kinase (EC 2.7.2.4). Genes: D7231_12190 (A0A3B0BLS0)
  L-aspartate + ATP = 4-phospho-L-aspartate + ADP [RHEA:23776]
Step 2 of 4: aspartate-semialdehyde dehydrogenase (EC 1.2.1.11). Genes: asd (D7231_29500, A0A3B0ATL1), asd (D7231_12195, A0A3B0BQ82)
  L-aspartate 4-semialdehyde + phosphate + NADP(+) = 4-phospho-L-aspartate + NADPH + H(+) [RHEA:24284]
Step 3 of 4: 4-hydroxy-tetrahydrodipicolinate synthase (EC 4.3.3.7). Genes: dapA (D7231_32600, A0A3B0APL7), dapA (D7231_07155, A0A3B0BUG2)
  L-aspartate 4-semialdehyde + pyruvate = (2S,4S)-4-hydroxy-2,3,4,5-tetrahydrodipicolinate + H2O + H(+) [RHEA:34171]
Step 4 of 4: 4-hydroxy-tetrahydrodipicolinate reductase (EC 1.17.1.8). Genes: dapB (D7231_32625, A0A3B0AKM5)
  (S)-2,3,4,5-tetrahydrodipicolinate + NADP(+) + H2O = (2S,4S)-4-hydroxy-2,3,4,5-tetrahydrodipicolinate + NADPH + H(+) [RHEA:35331]
  (S)-2,3,4,5-tetrahydrodipicolinate + NAD(+) + H2O = (2S,4S)-4-hydroxy-2,3,4,5-tetrahydrodipicolinate + NADH + H(+) [RHEA:35323]

Sub-pathway: LL-2,6-diaminopimelate from (S)-tetrahydrodipicolinate (succinylase route)
Step 1 of 3: 2,3,4,5-tetrahydropyridine-2,6-dicarboxylate N-succinyltransferase (EC 2.3.1.117). Genes: dapD (D7231_07160, A0A3B0BT50)
  (S)-2,3,4,5-tetrahydrodipicolinate + succinyl-CoA + H2O = (S)-2-succinylamino-6-oxoheptanedioate + CoA [RHEA:17325]

Sub-pathway: DL-2,6-diaminopimelate from LL-2,6-diaminopimelate
Step 1 of 1: diaminopimelate epimerase (EC 5.1.1.7). Genes: dapF (D7231_15525, A0A3B0BKF8)
  (2S,6S)-2,6-diaminopimelate = meso-2,6-diaminopimelate [RHEA:15393]

Sub-pathway: L-lysine from DL-2,6-diaminopimelate
Step 1 of 1: diaminopimelate decarboxylase (EC 4.1.1.20). Genes: lysA (D7231_13950, A0A3B0BI49), lysA (D7231_05225, A0A3B0BYJ8)
  meso-2,6-diaminopimelate + H(+) = L-lysine + CO2 [RHEA:15101]

Pathway: L-lysine biosynthesis via DAP pathway (amino-acid biosynthesis) in Streptomyces klenkii.
